Biosynthesis of siderophore group nonribosomal peptides in Erwinia carotovora subsp. atroseptica (strain SCRI 1043 / ATCC BAA-672)
Subsystem of Path2Models BMID000000140980, a genome-scale metabolic model of Erwinia carotovora subsp. atroseptica (strain SCRI 1043 / ATCC BAA-672). It holds 3 reactions and 11 genes.
The model assigns no subsystems; reactions are grouped by the KEGG pathway of their KEGG reaction, so a group may be only a fragment of its pathway. Arrows are two-way because the pipeline did not curate directions.

1. chorismate hydroxymutase, EC 5.4.4.2, 5.4.99.6
   chorismate(2-) <-> isochorismate(2-)  (intracellular)
   Genes: ECA0477 or ECA1210 or MetaCyc_GJNB_492_MONOMER or MetaCyc_GJNB_1241_MONOMER

2. Isochorismate pyruvate-hydrolase, EC 3.3.2.1
   H2O + isochorismate(2-) <-> 2,3-dihydroxy-2,3-dihydrobenzoate + pyruvate  (intracellular)
   Genes: ECA0479 or MetaCyc_GJNB_1806_MONOMER or MetaCyc_GJNB_2427_MONOMER or MetaCyc_GJNB_494_MONOMER or MetaCyc_GJNB_2745_MONOMER

3. 2,3-dihydro-2,3-dihydroxybenzoate:NAD+ oxidoreductase, EC 1.3.1.28
   H(+) + NADH(2-) + 2,3-dihydroxybenzoate <-> 2,3-dihydroxy-2,3-dihydrobenzoate + NAD(+)  (intracellular)
   Genes: ECA0481 or MetaCyc_GJNB_496_MONOMER